Organism: Agathobacter ruminis. Proteins placed by automatic annotation (unreviewed entries).

Sub-pathway: 2-hydroxy-3-oxobutyl phosphate from D-ribulose 5-phosphate
Step 1 of 1: 3,4-dihydroxy-2-butanone-4-phosphate synthase (EC 4.1.99.12); GTP cyclohydrolase II (EC 3.5.4.25). Genes: ribBA (CSX02_05095, A0A2G3E472)
  D-ribulose 5-phosphate = (2S)-2-hydroxy-3-oxobutyl phosphate + formate + H(+) [RHEA:18457]
  GTP + 4 H2O = 2,5-diamino-6-hydroxy-4-(5-phosphoribosylamino)-pyrimidine + formate + 2 phosphate + 3 H(+) [RHEA:23704]

Sub-pathway: 5-amino-6-(D-ribitylamino)uracil from GTP
Step 2 of 4: diaminohydroxyphosphoribosylaminopyrimidine deaminase (EC 3.5.4.26); 5-amino-6-(5-phosphoribosylamino)uracil reductase (EC 1.1.1.193). Genes: ribD (CSX02_05085, A0A2G3E4I6)
  2,5-diamino-6-hydroxy-4-(5-phosphoribosylamino)-pyrimidine + H2O + H(+) = 5-amino-6-(5-phospho-D-ribosylamino)uracil + NH4(+) [RHEA:21868]
  5-amino-6-(5-phospho-D-ribitylamino)uracil + NADP(+) = 5-amino-6-(5-phospho-D-ribosylamino)uracil + NADPH + H(+) [RHEA:17845]

Sub-pathway: riboflavin from 2-hydroxy-3-oxobutyl phosphate and 5-amino-6-(D-ribitylamino)uracil
Step 1 of 2: 6,7-dimethyl-8-ribityllumazine synthase (EC 2.5.1.78). Genes: ribH (CSX02_05100, A0A2G3E438)
  (2S)-2-hydroxy-3-oxobutyl phosphate + 5-amino-6-(D-ribitylamino)uracil = 6,7-dimethyl-8-(1-D-ribityl)lumazine + phosphate + 2 H2O + H(+) [RHEA:26152]

Pathway: riboflavin biosynthesis (cofactor biosynthesis) in Agathobacter ruminis.
